L-serine biosynthesis in Salinicola socius

Class: Amino-acid biosynthesis. Proteins placed by automatic annotation (unreviewed entries).

Sub-pathway: L-serine from 3-phospho-D-glycerate
Step 1 of 3: phosphoglycerate dehydrogenase (EC 1.1.1.95); 2-oxoglutarate reductase (EC 1.1.1.399). Genes: BTW07_01770 (A0A1Q8SW94)
  (2R)-3-phosphoglycerate + NAD(+) = 3-phosphooxypyruvate + NADH + H(+) [RHEA:12641]
  (R)-2-hydroxyglutarate + NAD(+) = 2-oxoglutarate + NADH + H(+) [RHEA:49612]
Step 2 of 3: phosphoserine transaminase (EC 2.6.1.52). Genes: serC (BTW07_12720, A0A1Q8SQR7)
  O-phospho-L-serine + 2-oxoglutarate = 3-phosphooxypyruvate + L-glutamate [RHEA:14329]
  4-(phosphooxy)-L-threonine + 2-oxoglutarate = (R)-3-hydroxy-2-oxo-4-phosphooxybutanoate + L-glutamate [RHEA:16573]
Step 3 of 3: phosphoserine phosphatase (EC 3.1.3.3). Genes: BTW07_09850 (A0A1Q8SSQ2)
  O-phospho-D-serine + H2O = D-serine + phosphate [RHEA:24873]
  O-phospho-L-serine + H2O = L-serine + phosphate [RHEA:21208]
